A KEGG organism pathway
Organism: Polyergus mexicanus (Eukaryotes > Animals > Insects > Hymenoptera)
Derived from the reference map by orthology, which does not show that the pathway is active here.

[Reaction sequence 1]
(1) [Protein]-L-serine => (Xyl)1 (Ser)1. UDP-D-xylose + [Protein]-L-serine <=> UDP + G00154 (R05925, EC 2.4.2.26). Catalysed by protein xylosyltransferase: Oxt (138938319).
(2) (Xyl)1 (Ser)1 => (Gal)1 (Xyl)1 (Ser)1. UDP-D-galactose + G00154 <=> UDP + G00155 (R05926, EC 2.4.1.133). Catalysed by xylosylprotein 4-beta-galactosyltransferase: Beta4galt7 (138934497).
(3) (Gal)1 (Xyl)1 (Ser)1 => (Gal)2 (Xyl)1 (Ser)1. UDP-D-galactose + G00155 <=> UDP + G00156 (R05927, EC 2.4.1.134). Catalysed by galactosylxylosylprotein 3-beta-galactosyltransferase: 138942402, 138942430.
(4) (Gal)2 (Xyl)1 (Ser)1 => (Gal)2 (GlcA)1 (Xyl)1 (Ser)1. UDP-D-glucuronate + G00156 <=> UDP + G00157 (R05928, EC 2.4.1.135). Catalysed by galactosylgalactosylxylosylprotein 3-beta-glucuronosyltransferase 3: Glcat-i (138935643).

[Reaction sequence 2]
(1) (Gal)2 (GlcA)1 (Xyl)1 (Ser)1 => (Gal)2 (GlcA)1 (GlcNAc)1 (Xyl)1 (Ser)1. UDP-N-acetyl-D-glucosamine + G00157 <=> UDP + G00162 (R05930, EC 2.4.1.223). Catalysed by alpha-1,4-N-acetylglucosaminyltransferase EXTL3: 138936440.
(2) (Gal)2 (GlcA)1 (GlcNAc)1 (Xyl)1 (Ser)1 => (Gal)2 (GlcA)2 (GlcNAc)1 (Xyl)1 (Ser)1. UDP-D-glucuronate + G00162 <=> UDP + G00163 (R05935, EC 2.4.1.225). Catalysed by glucuronyl/N-acetylglucosaminyl transferase EXT1: Ttv (138944659); glucuronyl/N-acetylglucosaminyl transferase EXT2: Sotv (138936147).
(3) (Gal)2 (GlcA)2 (GlcNAc)1 (Xyl)1 (Ser)1 => (Gal)2 (GlcA)2 (GlcNAc)2 (Xyl)1 (Ser)1. UDP-N-acetyl-D-glucosamine + G00163 <=> UDP + G00164 (R05936, EC 2.4.1.224). Catalysed by alpha-1,4-N-acetylglucosaminyltransferase EXTL3: 138936440.

[Further reactions]
* G00164 + UDP-D-glucuronate <=> G00165 + UDP (R10138, EC 2.4.1.225). Catalysed by glucuronyl/N-acetylglucosaminyl transferase EXT1: Ttv; glucuronyl/N-acetylglucosaminyl transferase EXT2: Sotv.
* G00165 + UDP-N-acetyl-D-glucosamine <=> G13062 + UDP (R10139, EC 2.4.1.224). Catalysed by glucuronyl/N-acetylglucosaminyl transferase EXT1: Ttv; glucuronyl/N-acetylglucosaminyl transferase EXT2: Sotv.

[Other genes on the map]
* Sfl (138938253): (RefSeq) bifunctional heparan sulfate N-deacetylase/N-sulfotransferase [K02577; EC 3.5.1.-, 2.8.2.8]
* Hsepi (138936647): (RefSeq) D-glucuronyl C5-epimerase B isoform X1 [K01793; EC 5.1.3.17]
* 138936159: heparin sulfate O-sulfotransferase [K02513; EC 2.8.2.-]
* Hs6st (138936830): (RefSeq) heparan-sulfate 6-O-sulfotransferase 2 [K02514; EC 2.8.2.-]
* Hs3st-b (138941746): (RefSeq) heparan sulfate glucosamine 3-O-sulfotransferase 6 [K07809; EC 2.8.2.30]
* Hs3st-a (138938561): (RefSeq) heparan sulfate glucosamine 3-O-sulfotransferase 5 [K08104; EC 2.8.2.23]

Name of this pathway: Glycosaminoglycan biosynthesis - heparan sulfate / heparin - Polyergus mexicanus
KEGG pathway pmec00534
Class: Metabolism > Glycan biosynthesis and metabolism

[Modules complete in this genome]
* Glycosaminoglycan biosynthesis, linkage tetrasaccharide (M00057)
* Glycosaminoglycan biosynthesis, heparan sulfate backbone (M00059)
